Dopamine biosynthesis in Gasterosteus aculeatus aculeatus

Class: Catecholamine biosynthesis. Proteins placed by automatic annotation (unreviewed entries).

Sub-pathway: dopamine from L-tyrosine
Step 1 of 2: tyrosine 3-monooxygenase (EC 1.14.16.2). Genes: ENSGACG00000011104.2 (G3PAS7)
  (6R)-L-erythro-5,6,7,8-tetrahydrobiopterin + L-tyrosine + O2 = (4aS,6R)-4a-hydroxy-L-erythro-5,6,7,8-tetrahydrobiopterin + L-dopa [RHEA:18201]

Not placed at a step:
Other members. Genes: ENSGACG00000011104.2 (G3PAT1)
